Organism: Desulfobacca acetoxidans DSM 11109. Proteins placed by automatic annotation (unreviewed entries).

Sub-pathway: L-histidine from 5-phospho-alpha-D-ribose 1-diphosphate
Step 1 of 9: ATP phosphoribosyltransferase (EC 2.4.2.17). Genes: hisG (Desac_1572, F2NHU1)
  1-(5-phospho-beta-D-ribosyl)-ATP + diphosphate = 5-phospho-alpha-D-ribose 1-diphosphate + ATP [RHEA:18473]
Step 3 of 9: phosphoribosyl-AMP cyclohydrolase (EC 3.5.4.19); phosphoribosyl-ATP diphosphatase (EC 3.6.1.31). Genes: hisI (Desac_1571, F2NHU0)
  1-(5-phospho-beta-D-ribosyl)-5'-AMP + H2O = 1-(5-phospho-beta-D-ribosyl)-5-[(5-phospho-beta-D-ribosylamino)methylideneamino]imidazole-4-carboxamide [RHEA:20049]
  1-(5-phospho-beta-D-ribosyl)-ATP + H2O = 1-(5-phospho-beta-D-ribosyl)-5'-AMP + diphosphate + H(+) [RHEA:22828]
Step 4 of 9: 1-(5-phosphoribosyl)-5-[(5-phosphoribosylamino)methylideneamino]imidazole-4-carboxamide isomerase (EC 5.3.1.16). Genes: hisA (Desac_2262, F2NFG7)
  1-(5-phospho-beta-D-ribosyl)-5-[(5-phospho-beta-D-ribosylamino)methylideneamino]imidazole-4-carboxamide = 5-[(5-phospho-1-deoxy-D-ribulos-1-ylimino)methylamino]-1-(5-phospho-beta-D-ribosyl)imidazole-4-carboxamide [RHEA:15469]
Step 5 of 9: imidazole glycerol-phosphate synthase (EC 4.3.2.10). Genes: hisF (Desac_0292, F2NEJ3), hisF (Desac_2517, F2NID3), Desac_1884 (F2NJR7)
  5-[(5-phospho-1-deoxy-D-ribulos-1-ylimino)methylamino]-1-(5-phospho-beta-D-ribosyl)imidazole-4-carboxamide + L-glutamine = D-erythro-1-(imidazol-4-yl)glycerol 3-phosphate + 5-amino-1-(5-phospho-beta-D-ribosyl)imidazole-4-carboxamide + L-glutamate + H(+) [RHEA:24793]
Step 5 of 9: imidazole glycerol-phosphate synthase (EC 4.3.2.10); glutaminase (EC 3.5.1.2). Genes: hisH (Desac_0291, F2NEJ2), hisH (Desac_1883, F2NJR6)
  5-[(5-phospho-1-deoxy-D-ribulos-1-ylimino)methylamino]-1-(5-phospho-beta-D-ribosyl)imidazole-4-carboxamide + L-glutamine = D-erythro-1-(imidazol-4-yl)glycerol 3-phosphate + 5-amino-1-(5-phospho-beta-D-ribosyl)imidazole-4-carboxamide + L-glutamate + H(+) [RHEA:24793]
  L-glutamine + H2O = L-glutamate + NH4(+) [RHEA:15889]
Step 6 of 9: imidazoleglycerol-phosphate dehydratase (EC 4.2.1.19). Genes: hisB (Desac_2811, F2NIR9)
  D-erythro-1-(imidazol-4-yl)glycerol 3-phosphate = 3-(imidazol-4-yl)-2-oxopropyl phosphate + H2O [RHEA:11040]
Step 7 of 9: histidinol-phosphate transaminase (EC 2.6.1.9). Genes: hisC (Desac_0022, F2NGL4)
  L-histidinol phosphate + 2-oxoglutarate = 3-(imidazol-4-yl)-2-oxopropyl phosphate + L-glutamate [RHEA:23744]
Step 9 of 9: histidinol dehydrogenase (EC 1.1.1.23). Genes: hisD (Desac_1416, F2NJA0)
  L-histidinol + 2 NAD(+) + H2O = L-histidine + 2 NADH + 3 H(+) [RHEA:20641]

Pathway: L-histidine biosynthesis (amino-acid biosynthesis) in Desulfobacca acetoxidans DSM 11109.
